Organism: Paenibacillus apii. Proteins placed by automatic annotation (unreviewed entries).

Sub-pathway: CoA from (R)-pantothenate
Step 1 of 5: pantothenate kinase (EC 2.7.1.33). Genes: coaX (G5B47_24125, A0A6M1PQ90)
  (R)-pantothenate + ATP = (R)-4'-phosphopantothenate + ADP + H(+) [RHEA:16373]
Step 3 of 5: phosphopantothenoylcysteine decarboxylase (EC 4.1.1.36); phosphopantothenate--cysteine ligase (CTP) (EC 6.3.2.5). Genes: coaBC (G5B47_12875, A0A6M1PJD2)
  N-[(R)-4-phosphopantothenoyl]-L-cysteine + H(+) = (R)-4'-phosphopantetheine + CO2 [RHEA:16793]
  (R)-4'-phosphopantothenate + L-cysteine + CTP = N-[(R)-4-phosphopantothenoyl]-L-cysteine + CMP + diphosphate + H(+) [RHEA:19397]
Step 4 of 5: pantetheine-phosphate adenylyltransferase (EC 2.7.7.3). Genes: coaD (G5B47_16510, A0A6M1PUW2)
  (R)-4'-phosphopantetheine + ATP + H(+) = 3'-dephospho-CoA + diphosphate [RHEA:19801]
Step 5 of 5: dephospho-CoA kinase (EC 2.7.1.24). Genes: coaE (G5B47_11810, A0A6M1PS66)
  3'-dephospho-CoA + ATP = ADP + CoA + H(+) [RHEA:18245]

Pathway: coenzyme A biosynthesis (cofactor biosynthesis) in Paenibacillus apii.
